Vibrio diabolicus NV27

Carbohydrate-active enzymes of this genome, by CAZy family (locus or protein name [GenBank protein]).
Taxonomy ID: 50719
Lineage: cellular organisms; Bacteria; Pseudomonadati; Pseudomonadota; Gammaproteobacteria; Vibrionales; Vibrionaceae; Vibrio; Vibrio harveyi group; subgroup; Vibrio diabolicus
Glycoside Hydrolases (GH) in 47 proteins; GlycosylTransferases (GT) in 34 proteins; Carbohydrate Esterases (CE) in 3 proteins; Auxiliary Activitys (AA) in 2 proteins; Carbohydrate-Binding Modules (CBM) in 19 proteins

GH1 (1): LJY22_19915 (AscB) [UDY84420.1]
GH2 (2): LJY22_19130 [UDY84272.1]; LJY22_11130 (EbgA) [UDY82083.1]
GH3 (1): LJY22_02605 (NagZ) [UDY83221.1]
GH4 (1): LJY22_12395 [UDY82296.1]
GH5 (1): LJY22_11095 [UDY82077.1]
GH9 (1): LJY22_11535 [UDY82158.1]
GH13 (7): LJY22_22680 [UDY84939.1]; LJY22_21240 [UDY84664.1]; LJY22_21480 [UDY84710.1]; LJY22_21340 [UDY84684.1]; LJY22_16285 (AmyS) [UDY85216.1]; LJY22_03505 (TreC) [UDY84109.1]; LJY22_00040 [UDY82737.1]
GH18 (1): LJY22_18335 [UDY85606.1]
GH18+CBM5 (1): LJY22_20520 [UDY84528.1]
GH19 (1): LJY22_18020 [UDY85544.1]
GH19+CBM5 (1): LJY22_02985 [UDY83289.1]
GH20 (2): LJY22_11545 [UDY82160.1]; LJY22_03820 [UDY83423.1]
GH23 (7): LJY22_03280 (MltF) [UDY84107.1]; LJY22_02660 [UDY84102.1]; LJY22_23510 [UDY85735.1]; LJY22_19540 [UDY84348.1]; LJY22_24510 [UDY86161.1]; LJY22_02635 (SltY) [UDY83227.1]; LJY22_12265 (MltC) [UDY82290.1]
GH23+CBM50+CBM50+CBM50 (1): LJY22_10570 [UDY81976.1]
GH32 (1): LJY22_18830 [UDY84214.1]
GH36 (1): LJY22_05795 [UDY83792.1]
GH63 (1): LJY22_20360 (YgjK) [UDY84499.1]
GH73 (1): LJY22_03950 (FlgJ) [UDY84110.1]
GH77 (1): LJY22_21325 (MalQ) [UDY84681.1]
GH94 (1): LJY22_11550 [UDY82161.1]
GH102 (1): LJY22_10960 (MltA) [UDY82051.1]
GH103 (1): LJY22_04370 [UDY83529.1]
GHnc (5): LJY22_11785 [UDY84172.1]; LJY22_07500 [UDY81398.1]; LJY22_04500 [UDY83551.1]; LJY22_09430 (MltG) [UDY81760.1]; LJY22_03550 [UDY83390.1]
GT1 (1): LJY22_01715 [UDY83050.1]
GT2 (7): LJY22_18925 [UDY84232.1]; LJY22_07180 [UDY84053.1]; LJY22_00930 [UDY82899.1]; LJY22_04445 [UDY83541.1]; LJY22_01095 [UDY82931.1]; LJY22_00935 [UDY82900.1]; LJY22_01090 [UDY82930.1]
GT4 (8): LJY22_22415 [UDY84887.1]; LJY22_07220 [UDY84061.1]; LJY22_07215 [UDY84060.1]; LJY22_07185 [UDY84054.1]; LJY22_07210 [UDY84059.1]; LJY22_22400 [UDY84884.1]; LJY22_01105 [UDY82933.1]; LJY22_01140 [UDY82940.1]
GT5 (1): LJY22_05220 (GlgA) [UDY83682.1]
GT9 (2): LJY22_00940 [UDY82901.1]; LJY22_01025 (WaaF) [UDY82917.1]
GT19 (1): LJY22_10615 (LpxB) [UDY81985.1]
GT25 (1): LJY22_00915 [UDY82896.1]
GT28 (1): LJY22_02195 (MurG) [UDY83143.1]
GT30 (1): LJY22_01020 (WaaA) [UDY82916.1]
GT35 (1): LJY22_21320 [UDY84680.1]
GT51 (3): LJY22_21335 (MtgA) [UDY84683.1]; LJY22_13005 [UDY82402.1]; LJY22_11600 (MrcB) [UDY82171.1]
GT100 (1): LJY22_01015 [UDY82915.1]
GT119 (3): LJY22_02190 (FtsW) [UDY83142.1]; LJY22_20695 (RodA) [UDY84563.1]; LJY22_03555 (RodA) [UDY83391.1]
GT121 (1): LJY22_07200 [UDY84057.1]
GT123 (1): LJY22_01100 [UDY82932.1]
GTnc (1): LJY22_07195 [UDY84056.1]
CE4+CBM12+CBM12 (1): LJY22_12415 [UDY82299.1]
CE9 (1): LJY22_04145 (NagA) [UDY83485.1]
CE11 (1): LJY22_02220 (LpxC) [UDY83148.1]
AA10+CBM5 (1): LJY22_20410 [UDY84508.1]
AA10+CBM73 (1): LJY22_21440 (GbpA) [UDY84702.1]
CBM5 (1): LJY22_07915 [UDY81476.1]
CBM5+CBM73+GH18 (1): LJY22_10810 [UDY82023.1]
CBM5+GH18+CBM5 (1): LJY22_16950 [UDY85342.1]
CBM34+GH13 (1): LJY22_09565 (MalZ) [UDY81786.1]
CBM41+CBM48+GH13 (1): LJY22_21250 (PulA) [UDY84666.1]
CBM48+GH13 (2): LJY22_21220 (GlgX) [UDY84660.1]; LJY22_21330 (GlgB) [UDY84682.1]
CBM50 (2): LJY22_11915 [UDY82223.1]; LJY22_14680 [UDY82678.1]
CBM50+CBM50+CBM50 (1): LJY22_13320 [UDY82463.1]
CBM69 (1): LJY22_21235 [UDY84663.1]